# Teichoic acid biosynthesis - Cylindrospermopsis raciborskii
KEGG pathway crk00552
Organism: Cylindrospermopsis raciborskii (Prokaryotes > Bacteria > Cyanobacteriota > Cylindrospermopsis)
The steps and any description are KEGG's general ones. This genome's genes are matched to them by orthology.
Class: Metabolism > Glycan biosynthesis and metabolism

[Reactions]
di-trans,poly-cis-Undecaprenyl diphosphate => di-trans,poly-cis-Undecaprenyl phosphate. di-trans,poly-cis-Undecaprenyl diphosphate + H2O <=> di-trans,poly-cis-Undecaprenyl phosphate + Orthophosphate (R05627, EC 3.6.1.27). Catalysed by undecaprenyl-diphosphatase: L3I90_16005.
UDP-N-acetyl-D-glucosamine + di-trans,poly-cis-Undecaprenyl phosphate => N-Acetyl-alpha-D-glucosaminyl-diphospho-ditrans,octacis-undecaprenol. UDP-N-acetyl-D-glucosamine + di-trans,poly-cis-Undecaprenyl phosphate <=> N-Acetyl-alpha-D-glucosaminyl-diphospho-ditrans,octacis-undecaprenol + UMP (R12859, EC 2.7.8.33). Catalysed by UDP-GlcNAc:undecaprenyl-phosphate/decaprenyl-phosphate GlcNAc-1-phosphate transferase: L3I90_06770.
N-Acetyl-alpha-D-glucosaminyl-diphospho-ditrans,octacis-undecaprenol + UDP-N-acetyl-D-mannosamine => N-Acetyl-beta-D-mannosaminyl-(1->4)-N-acetyl-alpha-D-glucosaminyl-diphospho-ditrans,octacis-undecaprenol. UDP-N-acetyl-D-mannosamine + N-Acetyl-alpha-D-glucosaminyl-diphospho-ditrans,octacis-undecaprenol <=> N-Acetyl-beta-D-mannosaminyl-(1->4)-N-acetyl-alpha-D-glucosaminyl-diphospho-ditrans,octacis-undecaprenol + UDP (R06129, EC 2.4.1.187). Catalysed by N-acetylglucosaminyldiphosphoundecaprenol N-acetyl-beta-D-mannosaminyltransferase: L3I90_14600.

[Other genes on the map]
L3I90_11085: LCP family protein [K01005; EC 2.7.8.-]
L3I90_11145: LCP family protein [K01005; EC 2.7.8.-]
